Histidine biosynthesis in Gemmatimonadaceae bacterium strain 138

Genome GCA_030623315.1 (Other_Bacteria); 11 of 11 orthologous groups present.

- PrsA, Phosphoribosylpyrophosphate synthetase (COG0462; EC 2.7.6.1): Strain138_001035 (WKW11772.1, 317 aa)
- HisG, ATP phosphoribosyltransferase (COG0040; EC 2.4.2.17): Strain138_000048 (WKW10816.1, 290 aa)
- HisI2, Phosphoribosyl-ATP pyrophosphohydrolase (COG0140; EC 3.6.1.31): Strain138_000040 (WKW10808.1, 199 aa)
- HisI1, Phosphoribosyl-AMP cyclohydrolase (COG0139; EC 3.5.4.19): Strain138_000040 (WKW10808.1, 199 aa)
- HisA, Phosphoribosylformimino-5-aminoimidazole carboxamide ribonucleotide (ProFAR) isomerase (COG0106; EC 5.3.1.16): Strain138_000044 (WKW10812.1, 237 aa)
- HisF, Imidazole glycerol-phosphate, synthase subunit (COG0107; EC 4.3.2.10): Strain138_000042 (WKW10810.1, 255 aa)
- HisH, Imidazole glycerol-phosphate synthase, glutamine amidotransferase subunit (COG0118; EC 4.3.2.10): Strain138_000045 (WKW10813.1, 207 aa)
- HisB2, Imidazole glycerol-phosphate dehydratase (COG0131; EC 4.2.1.19): Strain138_000043 (WKW10811.1, 180 aa)
- HisB1/GmhB, Histidinol phosphatase, HAD superfamily (COG0241; EC 3.1.3.15): Strain138_001082 (WKW11816.1, 185 aa)
- HIS2, Histidinol phosphatase, PHP family (COG1387; EC 3.1.3.15): Strain138_000338 (WKW11103.1, 576 aa)
- HisD, Histidinol dehydrogenase (COG0141; EC 1.1.1.23): Strain138_000047 (WKW10815.1, 435 aa)
